MapMan bin: Protein translocation > nucleus > nucleocytoplasmic transport > nuclear pore complex (NPC) > outer ring > scaffold nucleoporin (NUP133)
Species: Quercus lobata
Database: MapMan bin assignment (PLAZA 5.0)
Identifier: 23.5.1.1.1.3
Parent bin: Protein translocation > nucleus > nucleocytoplasmic transport > nuclear pore complex (NPC) > outer ring

Genes assigned to this bin (1):
- LOC115955464 (Nucleoporin, Nup133/Nup155-like protein)
